Biotin biosynthesis in Vibrio sinensis

Class: Cofactor biosynthesis. Proteins placed by automatic annotation (unreviewed entries).

Sub-pathway: 7,8-diaminononanoate from 8-amino-7-oxononanoate (SAM route)
Step 1 of 1: adenosylmethionine--8-amino-7-oxononanoate transaminase (EC 2.6.1.62). Genes: bioA (DZ860_13770, A0A3A6QCQ9)
  (8S)-8-amino-7-oxononanoate + S-adenosyl-L-methionine = S-adenosyl-4-methylsulfanyl-2-oxobutanoate + (7R,8S)-7,8-diammoniononanoate [RHEA:16861]

Sub-pathway: biotin from 7,8-diaminononanoate
Step 1 of 2: dethiobiotin synthase (EC 6.3.3.3). Genes: bioD (DZ860_13750, A0A3A6QNR5)
  (7R,8S)-7,8-diammoniononanoate + CO2 + ATP = (4R,5S)-dethiobiotin + ADP + phosphate + 3 H(+) [RHEA:15805]
Step 2 of 2: biotin synthase (EC 2.8.1.6). Genes: bioB (DZ860_13765, A0A3A6QQY4)
  (4R,5S)-dethiobiotin + (sulfur carrier)-SH + 2 reduced [2Fe-2S]-[ferredoxin] + 2 S-adenosyl-L-methionine = (sulfur carrier)-H + biotin + 2 5'-deoxyadenosine + 2 L-methionine + 2 oxidized [2Fe-2S]-[ferredoxin] [RHEA:22060]

Not placed at a step:
Member: malonyl-[acyl-carrier protein] O-methyltransferase (EC 2.1.1.197). Genes: bioC (DZ860_13755, A0A3A6QHP9)
  malonyl-[ACP] + S-adenosyl-L-methionine = malonyl-[ACP] methyl ester + S-adenosyl-L-homocysteine [RHEA:17105]
Member: 8-amino-7-oxononanoate synthase (EC 2.3.1.47). Genes: bioF (DZ860_13760, A0A3A6QHS0)
  6-carboxyhexanoyl-[ACP] + L-alanine + H(+) = (8S)-8-amino-7-oxononanoate + holo-[ACP] + CO2 [RHEA:42288]
Member: pimeloyl-[acyl-carrier protein] methyl ester esterase (EC 3.1.1.85). Genes: bioH (DZ860_08415, A0A3A6QIQ7)
  6-carboxyhexanoyl-[ACP] methyl ester + H2O = 6-carboxyhexanoyl-[ACP] + methanol + H(+) [RHEA:42700]
